A KEGG organism pathway
Organism: Anopheles coustani (Eukaryotes > Animals > Insects > Diptera)
Projected from a reference pathway through KEGG orthologs, so not all of it need apply to this organism.
Only part of this genome's gene assignments is listed here.

Reaction sequence 1:
Step 1: Glycine + Lipoylprotein <=> [Protein]-S8-aminomethyldihydrolipoyllysine + CO2 (R03425, EC 1.4.4.2). Catalysed by glycine cleavage system P protein (glycine dehydrogenase): 131260130.
Step 2: [Protein]-S8-aminomethyldihydrolipoyllysine + Tetrahydrofolate <=> Dihydrolipoylprotein + 5,10-Methylenetetrahydrofolate + Ammonia (R04125, EC 2.1.2.10). Catalysed by glycine cleavage system T protein (aminomethyltransferase): 131271869.
Step 3: Dihydrolipoylprotein <=> Lipoylprotein. Dihydrolipoylprotein + NAD+ <=> Lipoylprotein + NADH + H+ (R03815, EC 1.8.1.4). Catalysed by dihydrolipoyl dehydrogenase: 131260065.
Step 4: From the substrate of step 2: Glycine + Tetrahydrofolate => Ammonia + 5,10-Methylenetetrahydrofolate. Glycine + Tetrahydrofolate + NAD+ <=> 5,10-Methylenetetrahydrofolate + Ammonia + CO2 + NADH + H+ (R01221, EC 1.4.1.27). Catalysed by glycine cleavage system P protein (glycine dehydrogenase): 131260130; dihydrolipoyl dehydrogenase: 131260065; glycine cleavage system T protein (aminomethyltransferase): 131271869; glycine cleavage system H protein: ppl (131263193).

Reaction sequence 2:
Step 1: Octanoyl-[acp] => [Glycine cleavage system H]-N6-octanoyl-L-lysine. Octanoyl-[acp] + Glycine cleavage system H <=> [Glycine cleavage system H]-N6-octanoyl-L-lysine + Acyl-carrier protein (R12428, EC 2.3.1.181). Catalysed by lipoyl(octanoyl) transferase 2: Lipt2 (131268696).
Step 2: [Glycine cleavage system H]-N6-octanoyl-L-lysine => Dihydrolipoylprotein. [Glycine cleavage system H]-N6-octanoyl-L-lysine + [Fe-S] cluster scaffold protein carrying a [4Fe-4S]2+ cluster + 2 S-Adenosyl-L-methionine + 2 Reduced [2Fe-2S] ferredoxin + 8 H+ <=> Dihydrolipoylprotein + [Fe-S] cluster scaffold protein + 2 Hydrogen sulfide + 4 Fe2+ + 2 L-Methionine + 2 5'-Deoxyadenosine + 2 Oxidized [2Fe-2S] ferredoxin (R12424, EC 2.8.1.8). Catalysed by lipoyl synthase: Las (131272550).
Step 3: Dihydrolipoylprotein => Enzyme N6-(dihydrolipoyl)lysine. Dihydrolipoylprotein + Lipoyl-carrier protein E2 <=> Glycine cleavage system H + Enzyme N6-(dihydrolipoyl)lysine (R12432, EC 2.3.1.204). Catalysed by lipoyltransferase 1: Lipt1 (131261380).

Reaction sequence 3:
Step 1: Octanoyl-[acp] => [Lipoyl-carrier protein E2]-N6-octanoyl-L-lysine. Octanoyl-[acp] + Lipoyl-carrier protein E2 <=> [Lipoyl-carrier protein E2]-N6-octanoyl-L-lysine + Acyl-carrier protein (R12427, EC 2.3.1.181). Catalysed by lipoyltransferase 1: Lipt1.
Step 2: [Lipoyl-carrier protein E2]-N6-octanoyl-L-lysine => Enzyme N6-(dihydrolipoyl)lysine. [Lipoyl-carrier protein E2]-N6-octanoyl-L-lysine + [Fe-S] cluster scaffold protein carrying a [4Fe-4S]2+ cluster + 2 S-Adenosyl-L-methionine + 2 Reduced [2Fe-2S] ferredoxin + 8 H+ <=> Enzyme N6-(dihydrolipoyl)lysine + [Fe-S] cluster scaffold protein + 2 Hydrogen sulfide + 4 Fe2+ + 2 L-Methionine + 2 5'-Deoxyadenosine + 2 Oxidized [2Fe-2S] ferredoxin (R12423, EC 2.8.1.8). Catalysed by lipoyl synthase: Las.
Step 3: From the substrate of step 1: Octanoyl-[acp] => [Glycine cleavage system H]-N6-octanoyl-L-lysine. Reaction R12428 (Lipt2), as in step 1 of reaction sequence 2.
Step 4: [Glycine cleavage system H]-N6-octanoyl-L-lysine => Dihydrolipoylprotein. Reaction R12424 (Las), as in step 2 of reaction sequence 2.

Further reactions:
  Pyruvate + Thiamin diphosphate => 2-(alpha-Hydroxyethyl)thiamine diphosphate. Pyruvate + Thiamin diphosphate <=> 2-(alpha-Hydroxyethyl)thiamine diphosphate + CO2 (R00014, EC 1.2.4.1). Catalysed by pyruvate dehydrogenase E1 component subunit beta: Pdhb (131259449).
  2-(alpha-Hydroxyethyl)thiamine diphosphate + Enzyme N6-(lipoyl)lysine <=> [Dihydrolipoyllysine-residue acetyltransferase] S-acetyldihydrolipoyllysine + Thiamin diphosphate (R03270, EC 1.2.4.1). Catalysed by pyruvate dehydrogenase E1 component subunit beta: Pdhb.
  [Dihydrolipoyllysine-residue acetyltransferase] S-acetyldihydrolipoyllysine => Acetyl-CoA + Enzyme N6-(dihydrolipoyl)lysine. Acetyl-CoA + Enzyme N6-(dihydrolipoyl)lysine <=> CoA + [Dihydrolipoyllysine-residue acetyltransferase] S-acetyldihydrolipoyllysine (R02569, EC 2.3.1.12). Catalysed by pyruvate dehydrogenase E2 component (dihydrolipoyllysine-residue acetyltransferase): muc (131267159).
  Enzyme N6-(dihydrolipoyl)lysine <=> Enzyme N6-(lipoyl)lysine. Enzyme N6-(dihydrolipoyl)lysine + NAD+ <=> Enzyme N6-(lipoyl)lysine + NADH + H+ (R07618, EC 1.8.1.4). Catalysed by dihydrolipoyl dehydrogenase: 131260065.
  Links Enzyme N6-(dihydrolipoyl)lysine + 2-Methylpropanoyl-CoA and [Dihydrolipoyllysine-residue (2-methylpropanoyl)transferase] S-(2-methylpropanoyl)dihydrolipoyllysine. 2-Methylpropanoyl-CoA + Enzyme N6-(dihydrolipoyl)lysine <=> CoA + [Dihydrolipoyllysine-residue (2-methylpropanoyl)transferase] S-(2-methylpropanoyl)dihydrolipoyllysine (R02662, EC 2.3.1.168). Catalysed by 2-oxoisovalerate dehydrogenase E2 component (dihydrolipoyl transacylase): Dbct (131268807).
  Links Enzyme N6-(dihydrolipoyl)lysine + (S)-2-Methylbutanoyl-CoA and [Dihydrolipoyllysine-residue (2-methylpropanoyl)transferase] S-(2-methylbutanoyl)dihydrolipoyllysine. (S)-2-Methylbutanoyl-CoA + Enzyme N6-(dihydrolipoyl)lysine <=> CoA + [Dihydrolipoyllysine-residue (2-methylpropanoyl)transferase] S-(2-methylbutanoyl)dihydrolipoyllysine (R03174, EC 2.3.1.168). Catalysed by 2-oxoisovalerate dehydrogenase E2 component (dihydrolipoyl transacylase): Dbct.
  Links Enzyme N6-(dihydrolipoyl)lysine + 3-Methylbutanoyl-CoA and [Dihydrolipoyllysine-residue (2-methylpropanoyl)transferase] S-(3-methylbutanoyl)dihydrolipoyllysine. 3-Methylbutanoyl-CoA + Enzyme N6-(dihydrolipoyl)lysine <=> CoA + [Dihydrolipoyllysine-residue (2-methylpropanoyl)transferase] S-(3-methylbutanoyl)dihydrolipoyllysine (R04097, EC 2.3.1.168). Catalysed by 2-oxoisovalerate dehydrogenase E2 component (dihydrolipoyl transacylase): Dbct.
  2-Oxoglutarate + Thiamin diphosphate => 3-Carboxy-1-hydroxypropyl-ThPP. 2-Oxoglutarate + Thiamin diphosphate <=> 3-Carboxy-1-hydroxypropyl-ThPP + CO2 (R00621, EC 1.2.4.2). Catalysed by 2-oxoglutarate dehydrogenase E1 component: 131267596.
  3-Carboxy-1-hydroxypropyl-ThPP + Enzyme N6-(lipoyl)lysine <=> [Dihydrolipoyllysine-residue succinyltransferase] S-succinyldihydrolipoyllysine + Thiamin diphosphate (R03316, EC 1.2.4.2). Catalysed by 2-oxoglutarate dehydrogenase E1 component: 131267596.
  Links Thiamin diphosphate + 3-Methyl-2-oxobutanoic acid and 2-Methyl-1-hydroxypropyl-ThPP. 3-Methyl-2-oxobutanoic acid + Thiamin diphosphate <=> 2-Methyl-1-hydroxypropyl-ThPP + CO2 (R07599, EC 1.2.4.4). Catalysed by 2-oxoisovalerate dehydrogenase E1 component subunit alpha: BckdhA (131259404); 2-oxoisovalerate dehydrogenase E1 component subunit beta: BckdhB (131266378).
  Links 2-Methyl-1-hydroxypropyl-ThPP + Enzyme N6-(lipoyl)lysine and Thiamin diphosphate + [Dihydrolipoyllysine-residue (2-methylpropanoyl)transferase] S-(2-methylpropanoyl)dihydrolipoyllysine. 2-Methyl-1-hydroxypropyl-ThPP + Enzyme N6-(lipoyl)lysine <=> [Dihydrolipoyllysine-residue (2-methylpropanoyl)transferase] S-(2-methylpropanoyl)dihydrolipoyllysine + Thiamin diphosphate (R07600, EC 1.2.4.4). Catalysed by 2-oxoisovalerate dehydrogenase E1 component subunit alpha: BckdhA; 2-oxoisovalerate dehydrogenase E1 component subunit beta: BckdhB.
  Links Thiamin diphosphate + 4-Methyl-2-oxopentanoate and 3-Methyl-1-hydroxybutyl-ThPP. 4-Methyl-2-oxopentanoate + Thiamin diphosphate <=> 3-Methyl-1-hydroxybutyl-ThPP + CO2 (R07601, EC 1.2.4.4). Catalysed by 2-oxoisovalerate dehydrogenase E1 component subunit alpha: BckdhA; 2-oxoisovalerate dehydrogenase E1 component subunit beta: BckdhB.
  Links 3-Methyl-1-hydroxybutyl-ThPP + Enzyme N6-(lipoyl)lysine and Thiamin diphosphate + [Dihydrolipoyllysine-residue (2-methylpropanoyl)transferase] S-(3-methylbutanoyl)dihydrolipoyllysine. 3-Methyl-1-hydroxybutyl-ThPP + Enzyme N6-(lipoyl)lysine <=> [Dihydrolipoyllysine-residue (2-methylpropanoyl)transferase] S-(3-methylbutanoyl)dihydrolipoyllysine + Thiamin diphosphate (R07602, EC 1.2.4.4). Catalysed by 2-oxoisovalerate dehydrogenase E1 component subunit alpha: BckdhA; 2-oxoisovalerate dehydrogenase E1 component subunit beta: BckdhB.
  Links Thiamin diphosphate + (S)-3-Methyl-2-oxopentanoic acid and 2-Methyl-1-hydroxybutyl-ThPP. (S)-3-Methyl-2-oxopentanoic acid + Thiamin diphosphate <=> 2-Methyl-1-hydroxybutyl-ThPP + CO2 (R07603, EC 1.2.4.4). Catalysed by 2-oxoisovalerate dehydrogenase E1 component subunit alpha: BckdhA; 2-oxoisovalerate dehydrogenase E1 component subunit beta: BckdhB.
  Links 2-Methyl-1-hydroxybutyl-ThPP + Enzyme N6-(lipoyl)lysine and Thiamin diphosphate + [Dihydrolipoyllysine-residue (2-methylpropanoyl)transferase] S-(2-methylbutanoyl)dihydrolipoyllysine. 2-Methyl-1-hydroxybutyl-ThPP + Enzyme N6-(lipoyl)lysine <=> [Dihydrolipoyllysine-residue (2-methylpropanoyl)transferase] S-(2-methylbutanoyl)dihydrolipoyllysine + Thiamin diphosphate (R07604, EC 1.2.4.4). Catalysed by 2-oxoisovalerate dehydrogenase E1 component subunit alpha: BckdhA; 2-oxoisovalerate dehydrogenase E1 component subunit beta: BckdhB.
  Thiamin diphosphate + 2-Oxoadipate => 4-Carboxy-1-hydroxybutyryl-ThPP. 2-Oxoadipate + Thiamin diphosphate <=> 4-Carboxy-1-hydroxybutyryl-ThPP + CO2 (R13166, EC 1.2.4.-). Catalysed by 2-oxoadipate dehydrogenase E1 component: 131268736.
  4-Carboxy-1-hydroxybutyryl-ThPP + Enzyme N6-(lipoyl)lysine <=> [Dihydrolipoyllysine-residue succinyltransferase] S-glutaryldihydrolipoyllysine + Thiamin diphosphate (R13167, EC 1.2.4.-). Catalysed by 2-oxoadipate dehydrogenase E1 component: 131268736.
  [Dihydrolipoyllysine-residue succinyltransferase] S-glutaryldihydrolipoyllysine => Enzyme N6-(dihydrolipoyl)lysine + Glutaryl-CoA. Glutaryl-CoA + Enzyme N6-(dihydrolipoyl)lysine <=> CoA + [Dihydrolipoyllysine-residue succinyltransferase] S-glutaryldihydrolipoyllysine (R02571, EC 2.3.1.61). Catalysed by 2-oxoglutarate dehydrogenase E2 component (dihydrolipoamide succinyltransferase): 131261018.
  [Dihydrolipoyllysine-residue succinyltransferase] S-succinyldihydrolipoyllysine => Succinyl-CoA + Enzyme N6-(dihydrolipoyl)lysine. Succinyl-CoA + Enzyme N6-(dihydrolipoyl)lysine <=> CoA + [Dihydrolipoyllysine-residue succinyltransferase] S-succinyldihydrolipoyllysine (R02570, EC 2.3.1.61). Catalysed by 2-oxoglutarate dehydrogenase E2 component (dihydrolipoamide succinyltransferase): 131261018.
  Lipoyl-AMP => Enzyme N6-(lipoyl)lysine. Lipoyl-AMP + Lipoyl-carrier protein E2 <=> Enzyme N6-(lipoyl)lysine + AMP (R12450). Catalysed by lipoyltransferase 1: Lipt1.

Name of this pathway: Lipoic acid metabolism - Anopheles coustani
KEGG pathway acos00785
Class: Metabolism > Metabolism of cofactors and vitamins

Modules complete in this genome:
  Glycine cleavage system (M00621)
  Lipoic acid biosynthesis, eukaryotes, octanoyl-ACP => dihydrolipoyl-H (M00882)
  Lipoic acid biosynthesis, animals and bacteria, octanoyl-ACP => dihydrolipoyl-H => dihydrolipoyl-E2 (M00883)
